Organism: Thermosphaera aggregans DSM 11486, genome GCF_000092185.1 (Crenarchaeota); 9 of 12 orthologous groups of one pathway present.

- ModA, ABC-type molybdate transport system, periplasmic component (COG0725): TAGG_RS03035 (WP_013129476.1, 290 aa)
- ModB, ABC-type molybdate transport system, permease component (COG4149): TAGG_RS03040 (WP_013129477.1, 253 aa)
- MoaA, GTP 3',8-cyclase MoaA (COG2896; EC 4.1.99.22): TAGG_RS03050 (WP_013129479.1, 306 aa)
  GTP + AH2 + S-adenosyl-L-methionine = (8S)-3',8-cyclo-7,8-dihydroguanosine 5'-triphosphate + 5'-deoxyadenosine + L-methionine + A + H(+)
- MoaC, Molybdenum cofactor biosynthesis enzyme MoaC (COG0315; EC 4.6.1.17): TAGG_RS03055 (WP_013129480.1, 148 aa)
  (8S)-3',8-cyclo-7,8-dihydroguanosine 5'-triphosphate = cyclic pyranopterin phosphate + diphosphate
- MoaE, Molybdopterin synthase catalytic subunit MoaE (COG0314; EC 2.8.1.12): TAGG_RS03065 (WP_013129482.1, 161 aa)
  2 [molybdopterin-synthase sulfur-carrier protein]-C-terminal-Gly-aminoethanethioate + cyclic pyranopterin phosphate + H2O = molybdopterin + 2 [molybdopterin-synthase sulfur-carrier protein]-C-terminal Gly-Gly + 2 H(+)
- MoaD, Molybdopterin synthase sulfur carrier subunit MoaD (COG1977; EC 2.8.1.12): TAGG_RS00070 (WP_245522073.1, 90 aa), TAGG_RS03060 (WP_013129481.1, 76 aa), TAGG_RS03540 (WP_013129577.1, 89 aa)
  2 [molybdopterin-synthase sulfur-carrier protein]-C-terminal-Gly-aminoethanethioate + cyclic pyranopterin phosphate + H2O = molybdopterin + 2 [molybdopterin-synthase sulfur-carrier protein]-C-terminal Gly-Gly + 2 H(+)
- ThiF, Molybdopterin biosynthesis adenylyltransferase (COG0476; EC 2.7.7.80): TAGG_RS00065 (WP_013128886.1, 241 aa)
  [molybdopterin-synthase sulfur-carrier protein]-C-terminal Gly-Gly + ATP + H(+) = [molybdopterin-synthase sulfur-carrier protein]-C-terminal Gly-Gly-AMP + diphosphate
- MoeA, Molybdopterin Mo-transferase (COG0303; EC 2.10.1.1): TAGG_RS01655 (WP_013129196.1, 661 aa), TAGG_RS02360 (WP_148676520.1, 405 aa), TAGG_RS03030 (WP_013129475.1, 331 aa)
  adenylyl-molybdopterin + molybdate = Mo-molybdopterin + AMP + H(+)
- MoaB, Molybdopterin adenylyltransferase MoaB/MogA (COG0521; EC 2.7.7.75): TAGG_RS03010 (WP_013129471.1, 160 aa)
  molybdopterin + ATP + H(+) = adenylyl-molybdopterin + diphosphate
Not found in this genome: ModC (COG4148), MobA (COG0746), MobB (COG1763)

Pathway or system: Molybdopterin biosynthesis.
